Organism: Paracoccus sulfuroxidans. Proteins placed by automatic annotation (unreviewed entries).

Sub-pathway: CDP-diacylglycerol from sn-glycerol 3-phosphate
Step 3 of 3: phosphatidate cytidylyltransferase (EC 2.7.7.41). Genes: IQ24_02670 (A0A562NKU5)
  a 1,2-diacyl-sn-glycero-3-phosphate + CTP + H(+) = a CDP-1,2-diacyl-sn-glycerol + diphosphate [RHEA:16229]

Pathway: CDP-diacylglycerol biosynthesis (phospholipid metabolism) in Paracoccus sulfuroxidans.
